MapMan bin: Protein biosynthesis > organelle machinery > mitochondrial ribosome > large ribosomal subunit proteome > component mtRPL28
Species: Spirodela polyrhiza
Database: MapMan bin assignment (PLAZA 5.0)
Identifier: 17.7.1.1.25
Parent bin: Protein biosynthesis > organelle machinery > mitochondrial ribosome > large ribosomal subunit proteome

Genes assigned to this bin (1):
- Spipo5G0006400
